# mTOR signaling pathway - Trachymyrmex cornetzi
KEGG pathway tcz04150
Organism: Trachymyrmex cornetzi (Eukaryotes > Animals > Insects > Hymenoptera)
Derived from the reference map by orthology, which does not show that the pathway is active here.
Only part of this genome's gene assignments is listed here.
Class: Environmental Information Processing > Signal transduction

Interactions and regulation (reference wiring, genes placed by orthology):
* Key: -> activation, -| inhibition, => induced expression, =| repressed expression, --- binding, -+- dissociation, ..> indirect effect, -/- lost interaction, ... state change.
* mio group (mio, Nup44A, Wdr24, Wdr59, Sec13) -| Iml1/Nprl2/Nprl3
* Iml1/Nprl2/Nprl3 -| RagA-B
* RagA-B --- RagC-D
* mnd --- CD98hc
* AMP -> AMPKalpha
* AMPKalpha -> the complex of Tsc1/gig + TBC1d7 (phosphorylation)
* AMPKalpha -| Tor (phosphorylation)
* the complex of Tsc1/gig + TBC1d7 -| Rheb
* Rheb -> Tor
* Tor --- Lst8; raptor; Tti1
* Tor -> CLIP-190; Lpin; 108764088 [RPS6KB] (phosphorylation)
* Tor -| Atg1 (phosphorylation)
* 108764088 [RPS6KB] -> eIF4B; RpS6 (phosphorylation)
* the complex of Lkb1 + Mo25 -> AMPKalpha (phosphorylation)
* 108761836 [SLC38A9] -> Lamtor1 group (Lamtor1, Lamtor2, Lamtor3, Lamtor4, Lamtor5)
* Lamtor1 group -> the complex of RagA-B + RagC-D
* the complex of RagA-B + RagC-D -> Tor
* Vha55 group (Vha55, Vha44, Vha26, Vha14-1, Vha13, VhaSFD, 108769504 [ATPeV1A]) -> Lamtor1 group
* 108761612 [FNIP2] -> the complex of RagA-B + RagC-D
* Skp2 -| RagA-B (ubiquitination)
* wg group (wg, Wnt10, 108765693 [WNT4], 108770151 [WNT5], 108769579 [WNT6], 108765059 [WNT7], 108762163 [WNT11]) -> the complex of fz group (fz, fz2, 108761922 [FZD4], 108767793 [FZD9_10]) + arr
* the complex of fz group + arr -> dsh
* dsh -| 108770436 [GSK3B]
* 108770436 [GSK3B] -> the complex of Tsc1/gig + TBC1d7 (phosphorylation)
* fz group --- arr
* IKKbeta -| the complex of Tsc1/gig + TBC1d7 (phosphorylation)
* drk -> Sos
* Sos -> Ras85D
* Ras85D -> Raf
* Raf -> Dsor1 (phosphorylation)
* Dsor1 -> rl (phosphorylation)
* rl -> 108768243 [RPS6KA] (phosphorylation)
* rl -| the complex of Tsc1/gig + TBC1d7 (phosphorylation)
* 108768243 [RPS6KA] -| the complex of Tsc1/gig + TBC1d7 (phosphorylation)
* Pten -| Phosphatidylinositol-3,4,5-trisphosphate (phosphorylation)
* Phosphatidylinositol-3,4,5-trisphosphate -> Pdk1
* Pdk1 -> Akt (phosphorylation)
* Akt -| PRAS40; the complex of Tsc1/gig + TBC1d7 (phosphorylation)
* PRAS40 -| raptor; Tor
* 108764088 [RPS6KB] -| chico (phosphorylation)
* chico -> Pi3K92E/Pi3K21B (phosphorylation)
* Pi3K92E/Pi3K21B -> Phosphatidylinositol-3,4,5-trisphosphate
* Pi3K92E/Pi3K21B -> Tor (phosphorylation)
* Tor --- rictor
* Tor -> Rho1; Pkc53E (phosphorylation)
* rictor --- Sin1

Genes:
* 108765693: wingless-type MMTV integration site family, member 4 [K00408]
* 108770151: wingless-type MMTV integration site family, member 5 [K00444]
* 108769579: wingless-type MMTV integration site family, member 6 [K00445]
* 108765059: wingless-type MMTV integration site family, member 7 [K00572]
* Pi3K92E (108761643): phosphatidylinositol-4,5-bisphosphate 3-kinase catalytic subunit alpha/beta/delta [K00922; EC 2.7.1.153]
* Pten (108764502): phosphatidylinositol-3,4,5-trisphosphate 3-phosphatase and dual-specificity protein phosphatase PTEN [K01110; EC 3.1.3.16, 3.1.3.48, 3.1.3.67]
* Wnt10 (108769577): wingless-type MMTV integration site family, member 10 [K01357]
* 108762163: wingless-type MMTV integration site family, member 11 [K01384]
* VhaSFD (108760022): V-type H+-transporting ATPase subunit H [K02144]
* 108769504: V-type H+-transporting ATPase subunit A [K02145; EC 7.1.2.2]
* Vha55 (108765749): V-type H+-transporting ATPase subunit B [K02147]
* Vha44 (108767998): V-type H+-transporting ATPase subunit C [K02148]
* Vha26 (108766564): V-type H+-transporting ATPase subunit E [K02150]
* Vha14-1 (108757493): V-type H+-transporting ATPase subunit F [K02151]
* Vha13 (108769160): V-type H+-transporting ATPase subunit G [K02152]
* dsh (108767053): segment polarity protein dishevelled [K02353]
* 108761922: frizzled 4 [K02354]
* fz2 (108760964): frizzled 5/8 [K02375]
* fz (108762276): frizzled 1/7 [K02432]
* Pi3K21B (108770452): phosphoinositide-3-kinase regulatory subunit alpha/beta/delta [K02649]
* Pkc53E (108761130): classical protein kinase C alpha type [K02677; EC 2.7.11.13]
* 108767793: frizzled 9/10 [K02842]
* RpS6 (108762170): small subunit ribosomal protein S6e [K02991]
* arr (108763629): low density lipoprotein receptor-related protein 5/6 [K03068]
* 108770436: glycogen synthase kinase 3 beta [K03083; EC 2.7.11.26]
* Sos (108768935): son of sevenless [K03099]
* wg (108769581): wingless-type MMTV integration site family, member 1 [K03209]
* eIF4B (108763507): translation initiation factor 4B [K03258]
* Skp2 (108761648): F-box and leucine-rich repeat protein 1 (S-phase kinase-associated protein 2) [K03875]
* drk (108762818): growth factor receptor-bound protein 2 [K04364]
* Raf (108767387): B-Raf proto-oncogene serine/threonine-protein kinase [K04365; EC 2.7.11.1]
* Dsor1 (108761410): mitogen-activated protein kinase kinase 1 [K04368; EC 2.7.12.2]
* Lamtor3 (108768042): ragulator complex protein LAMTOR3 [K04370]
* rl (108766126): mitogen-activated protein kinase 1/3 [K04371; EC 2.7.11.24]
* 108768243: ribosomal protein S6 kinase alpha-1/2/3/6 [K04373; EC 2.7.11.1]
* Akt (108763421): RAC serine/threonine-protein kinase [K04456; EC 2.7.11.1]
* Rho1 (108758056): Ras homolog gene family, member A [K04513]
* 108764088: ribosomal protein S6 kinase beta-1 [K04688; EC 2.7.11.1]
* Pdk1 (108757753): 3-phosphoinositide dependent protein kinase-1 [K06276; EC 2.7.11.1]
* CD98hc (108757417): solute carrier family 3, member 2 [K06519]
* AMPKalpha (108759966): 5'-AMP-activated protein kinase, catalytic alpha subunit [K07198; EC 2.7.11.31]
* Tor (108763404): serine/threonine-protein kinase mTOR [K07203; EC 2.7.11.1]
* raptor (108769288): regulatory associated protein of mTOR [K07204]
* Tsc1 (108758282): tuberous sclerosis 1 [K07206]
* gig (108769655): tuberous sclerosis 2 [K07207]
* Rheb (108760510): Ras homolog enriched in brain [K07208]
* IKKbeta (108760832): inhibitor of nuclear factor kappa-B kinase subunit beta [K07209; EC 2.7.11.10]
* Lkb1 (108768942): serine/threonine-protein kinase 11 [K07298; EC 2.7.11.1]
* Ras85D (108764987): GTPase KRas [K07827]
* Lst8 (108768038): target of rapamycin complex subunit LST8 [K08266]
* rictor (108771000): rapamycin-insensitive companion of mTOR [K08267]
* Atg1 (108759897): serine/threonine-protein kinase ULK2 [K08269; EC 2.7.11.1]
* Mo25 (108764100): calcium binding protein 39 [K08272]
* CLIP-190 (108759914): CAP-Gly domain-containing linker protein 1 [K10421]
* mnd (108762676): Y+L amino acid transporter 2 [K13780]
* Sec13 (108761781): protein transport protein SEC13 [K14004]
* Nup44A (108763785): nucleoporin SEH1 [K14299]
* 108761836: solute carrier family 38 (sodium-coupled neutral amino acid transporter), member 9 [K14995]
* Lpin (108757895): phosphatidate phosphatase LPIN [K15728; EC 3.1.3.4]
* chico (108767351): insulin receptor substrate 1 [K16172]
* PRAS40 (108769386): proline-rich AKT1 substrate 1 [K16184]
* RagA-B (108761370): Ras-related GTP-binding protein A/B [K16185]
* RagC-D (108759569): Ras-related GTP-binding protein C/D [K16186]
* Lamtor5 (108759559): uncharacterized protein LOC108759559 isoform X1 [K16344]
* TBC1d7 (108763856): TBC1 domain family member 7 [K20396]
* Lamtor1 (108760776): ragulator complex protein LAMTOR1 [K20397]
* Lamtor2 (108766906): ragulator complex protein LAMTOR2 [K20398]
* Lamtor4 (108766541): ragulator complex protein LAMTOR4 [K20399]
* 108761612: folliculin-interacting protein 2 [K20401]
* Tti1 (108759973): TELO2-interacting protein 1 [K20403]
* Iml1 (108770283): SEA/GATOR complex protein SEA1/DEPDC5 [K20404]
* Nprl2 (108763066): nitrogen permease regulator 2 [K20405]
* Nprl3 (108759697): nitrogen permease regulator 3 [K20406]
* mio (108770176): SEA/GATOR complex protein SEA4/MIOS [K20407]
* Wdr24 (108770212): SEA/GATOR complex protein SEA2/WDR24 [K20408]
* Wdr59 (108771048): SEA/GATOR complex protein SEA3/WDR59 [K20409]
* Sin1 (108771138): target of rapamycin complex 2 subunit MAPKAP1/AVO1 [K20410]
